Organism: Ruegeria arenilitoris. Proteins placed by automatic annotation (unreviewed entries).

Sub-pathway: D-ribose 5-phosphate from D-ribulose 5-phosphate (non-oxidative stage)
Step 1 of 1: ribose-5-phosphate isomerase (EC 5.3.1.6). Genes: rpiA (RUA8715_01040, A0A238JXS1)
  aldehydo-D-ribose 5-phosphate = D-ribulose 5-phosphate [RHEA:14657]

Sub-pathway: D-glyceraldehyde 3-phosphate and beta-D-fructose 6-phosphate from D-ribose 5-phosphate and D-xylulose 5-phosphate (non-oxidative stage)
Step 2 of 3: transaldolase (EC 2.2.1.2). Genes: tal (RUA8715_01353, A0A238K1R2)
  D-sedoheptulose 7-phosphate + D-glyceraldehyde 3-phosphate = D-erythrose 4-phosphate + beta-D-fructose 6-phosphate [RHEA:17053]

Sub-pathway: D-ribulose 5-phosphate from D-glucose 6-phosphate (oxidative stage)
Step 1 of 3: glucose-6-phosphate dehydrogenase (NADP(+)) (EC 1.1.1.49); glucose-6-phosphate dehydrogenase [NAD(P)(+)] (EC 1.1.1.363). Genes: zwf_1 (RUA8715_00672, A0A238JW19), zwf_2 (RUA8715_01280, A0A238JZL8)
  D-glucose 6-phosphate + NADP(+) = 6-phospho-D-glucono-1,5-lactone + NADPH + H(+) [RHEA:15841]
Step 2 of 3: 6-phosphogluconolactonase (EC 3.1.1.31). Genes: pgl (RUA8715_00671, A0A238JXB6)
  6-phospho-D-glucono-1,5-lactone + H2O = 6-phospho-D-gluconate + H(+) [RHEA:12556]

Pathway: pentose phosphate pathway (carbohydrate degradation) in Ruegeria arenilitoris.
